AMP biosynthesis via salvage pathway in Kluyvera genomosp. 2

Class: Purine metabolism. Proteins placed by automatic annotation (unreviewed entries).

Sub-pathway: AMP from ADP
Step 1 of 1: adenylate kinase (EC 2.7.4.3). Genes: adk (C8256_22335, A0A2T2XWE7)
  AMP + ATP = 2 ADP [RHEA:12973]

Sub-pathway: AMP from adenine
Step 1 of 1: adenine phosphoribosyltransferase (EC 2.4.2.7). Genes: apt (C8256_22365, A0A2T2XWG6)
  AMP + diphosphate = 5-phospho-alpha-D-ribose 1-diphosphate + adenine [RHEA:16609]
